A KEGG organism pathway
Organism: Aeromicrobium sp. A1-2 (Prokaryotes > Bacteria > Actinomycetota > Aeromicrobium)
Genes are placed on KEGG's reference pathway by orthology. The organism may not use every step.

Reaction sequence 1:
(1) L-Aspartate => 4-Phospho-L-aspartate. ATP + L-Aspartate <=> ADP + 4-Phospho-L-aspartate (R00480, EC 2.7.2.4). Catalysed by aspartate kinase: C6I20_14475.
(2) 4-Phospho-L-aspartate => L-Aspartate 4-semialdehyde. L-Aspartate 4-semialdehyde + Orthophosphate + NADP+ <=> 4-Phospho-L-aspartate + NADPH + H+ (R02291, EC 1.2.1.11). Catalysed by aspartate-semialdehyde dehydrogenase: C6I20_14470.
(3) L-Aspartate 4-semialdehyde => (2S,4S)-4-Hydroxy-2,3,4,5-tetrahydrodipicolinate. L-Aspartate 4-semialdehyde + Pyruvate <=> (2S,4S)-4-Hydroxy-2,3,4,5-tetrahydrodipicolinate + H2O (R10147, EC 4.3.3.7). Catalysed by 4-hydroxy-tetrahydrodipicolinate synthase: dapA (C6I20_08390).
(4) (2S,4S)-4-Hydroxy-2,3,4,5-tetrahydrodipicolinate => 2,3,4,5-Tetrahydrodipicolinate. 2,3,4,5-Tetrahydrodipicolinate + NAD+ + H2O <=> (2S,4S)-4-Hydroxy-2,3,4,5-tetrahydrodipicolinate + NADH + H+ (R04198, EC 1.17.1.8). Catalysed by 4-hydroxy-tetrahydrodipicolinate reductase: C6I20_08435. Alternatively: 2,3,4,5-Tetrahydrodipicolinate + NADP+ + H2O <=> (2S,4S)-4-Hydroxy-2,3,4,5-tetrahydrodipicolinate + NADPH + H+ (R04199, EC 1.17.1.8). Catalysed by 4-hydroxy-tetrahydrodipicolinate reductase: C6I20_08435.
(5) 2,3,4,5-Tetrahydrodipicolinate => N-Succinyl-2-L-amino-6-oxoheptanedioate. Succinyl-CoA + 2,3,4,5-Tetrahydrodipicolinate + H2O <=> CoA + N-Succinyl-2-L-amino-6-oxoheptanedioate (R04365, EC 2.3.1.117). Catalysed by 2,3,4,5-tetrahydropyridine-2,6-dicarboxylate N-succinyltransferase: dapD (C6I20_11410).
(6) N-Succinyl-2-L-amino-6-oxoheptanedioate <=> N-Succinyl-LL-2,6-diaminoheptanedioate. N-Succinyl-LL-2,6-diaminoheptanedioate + 2-Oxoglutarate <=> N-Succinyl-2-L-amino-6-oxoheptanedioate + L-Glutamate (R04475, EC 2.6.1.17). Catalysed by acetylornithine/N-succinyldiaminopimelate aminotransferase: C6I20_08840; N-succinyldiaminopimelate aminotransferase: C6I20_13975.
(7) N-Succinyl-LL-2,6-diaminoheptanedioate => LL-2,6-Diaminoheptanedioate. N-Succinyl-LL-2,6-diaminoheptanedioate + H2O <=> Succinate + LL-2,6-Diaminoheptanedioate (R02734, EC 3.5.1.18). Catalysed by succinyl-diaminopimelate desuccinylase: C6I20_02435.
(8) LL-2,6-Diaminoheptanedioate <=> meso-2,6-Diaminoheptanedioate (R02735, EC 5.1.1.7). Catalysed by diaminopimelate epimerase: C6I20_08230.
(9) meso-2,6-Diaminoheptanedioate => L-Lysine. meso-2,6-Diaminoheptanedioate <=> L-Lysine + CO2 (R00451, EC 4.1.1.20). Catalysed by diaminopimelate decarboxylase: lysA (C6I20_10520).

Further reactions:
  meso-2,6-Diaminoheptanedioate => UDP-N-acetylmuramoyl-L-alanyl-gamma-D-glutamyl-meso-2,6-diaminopimelate. ATP + UDP-N-acetylmuramoyl-L-alanyl-D-glutamate + meso-2,6-Diaminoheptanedioate <=> ADP + Orthophosphate + UDP-N-acetylmuramoyl-L-alanyl-gamma-D-glutamyl-meso-2,6-diaminopimelate (R02788, EC 6.3.2.13). Catalysed by UDP-N-acetylmuramoyl-L-alanyl-D-glutamate--2,6-diaminopimelate ligase: C6I20_05665.
  UDP-N-acetylmuramoyl-L-alanyl-gamma-D-glutamyl-meso-2,6-diaminopimelate => UDP-N-acetylmuramoyl-L-alanyl-D-glutamyl-6-carboxy-L-lysyl-D-alanyl-D-alanine. ATP + UDP-N-acetylmuramoyl-L-alanyl-gamma-D-glutamyl-meso-2,6-diaminopimelate + D-Alanyl-D-alanine <=> ADP + Orthophosphate + UDP-N-acetylmuramoyl-L-alanyl-D-glutamyl-6-carboxy-L-lysyl-D-alanyl-D-alanine (R04617, EC 6.3.2.10). Catalysed by UDP-N-acetylmuramoyl-tripeptide--D-alanyl-D-alanine ligase: C6I20_05670.
  L-Homoserine <=> L-Aspartate 4-semialdehyde. L-Homoserine + NAD+ <=> L-Aspartate 4-semialdehyde + NADH + H+ (R01773, EC 1.1.1.3). Catalysed by homoserine dehydrogenase: C6I20_10510.
  L-Homoserine <=> L-Aspartate 4-semialdehyde. L-Homoserine + NADP+ <=> L-Aspartate 4-semialdehyde + NADPH + H+ (R01775, EC 1.1.1.3). Catalysed by homoserine dehydrogenase: C6I20_10510.

Name of this pathway: Lysine biosynthesis - Aeromicrobium sp. A1-2
KEGG pathway aeb00300
Class: Metabolism > Amino acid metabolism

Modules complete in this genome:
  Lysine biosynthesis, succinyl-DAP pathway, aspartate => lysine (M00016)
